# Riboflavin metabolism - Neisseria animaloris
KEGG pathway nani00740
Organism: Neisseria animaloris (Prokaryotes > Bacteria > Betaproteobacteria > Neisseria)
Derived from the reference map by orthology, which does not show that the pathway is active here.
Class: Metabolism > Metabolism of cofactors and vitamins

Riboflavin biosynthesis, plants and bacteria, GTP => riboflavin/FMN/FAD (module M00125, partly present)
1. GTP => 2,5-Diamino-6-(5-phospho-D-ribosylamino)pyrimidin-4(3H)-one. GTP + 4 H2O <=> Formate + 2,5-Diamino-6-(5-phospho-D-ribosylamino)pyrimidin-4(3H)-one + 2 Orthophosphate (R00425, EC 3.5.4.25). Catalysed by GTP cyclohydrolase II: ribA (NCTC12227_01229); 3,4-dihydroxy 2-butanone 4-phosphate synthase / GTP cyclohydrolase II: ribB (NCTC12227_01111).
2. 2,5-Diamino-6-(5-phospho-D-ribosylamino)pyrimidin-4(3H)-one => 5-Amino-6-(5'-phosphoribosylamino)uracil. 2,5-Diamino-6-(5-phospho-D-ribosylamino)pyrimidin-4(3H)-one + H2O <=> 5-Amino-6-(5'-phosphoribosylamino)uracil + Ammonia (R03459, EC 3.5.4.26). Catalysed by diaminohydroxyphosphoribosylaminopyrimidine deaminase / 5-amino-6-(5-phosphoribosylamino)uracil reductase: ribD (NCTC12227_01669).
3. 5-Amino-6-(5'-phosphoribosylamino)uracil => 5-Amino-6-(5'-phospho-D-ribitylamino)uracil. 5-Amino-6-(5'-phospho-D-ribitylamino)uracil + NADP+ <=> 5-Amino-6-(5'-phosphoribosylamino)uracil + NADPH + H+ (R03458, EC 1.1.1.193). Catalysed by diaminohydroxyphosphoribosylaminopyrimidine deaminase / 5-amino-6-(5-phosphoribosylamino)uracil reductase: ribD.
4. 5-Amino-6-(5'-phospho-D-ribitylamino)uracil => 5-Amino-6-(1-D-ribitylamino)uracil. Reaction R07280. No gene is listed for this step.
5. New starting compound: D-Ribulose 5-phosphate => L-3,4-Dihydroxybutan-2-one 4-phosphate. D-Ribulose 5-phosphate <=> L-3,4-Dihydroxybutan-2-one 4-phosphate + Formate (R07281, EC 4.1.99.12). Catalysed by 3,4-dihydroxy 2-butanone 4-phosphate synthase / GTP cyclohydrolase II: ribB.
6. 5-Amino-6-(1-D-ribitylamino)uracil + L-3,4-Dihydroxybutan-2-one 4-phosphate => 6,7-Dimethyl-8-(D-ribityl)lumazine. 5-Amino-6-(1-D-ribitylamino)uracil + L-3,4-Dihydroxybutan-2-one 4-phosphate <=> 6,7-Dimethyl-8-(D-ribityl)lumazine + 2 H2O + Orthophosphate (R04457, EC 2.5.1.78). Catalysed by 6,7-dimethyl-8-ribityllumazine synthase: ribH (NCTC12227_01114).
7. 6,7-Dimethyl-8-(D-ribityl)lumazine => Riboflavin. 2 6,7-Dimethyl-8-(D-ribityl)lumazine <=> Riboflavin + 5-Amino-6-(1-D-ribitylamino)uracil (R00066, EC 2.5.1.9). Catalysed by riboflavin synthase: ribE (NCTC12227_00775).
8. Riboflavin => FMN. ATP + Riboflavin <=> ADP + FMN (R00549, EC 2.7.1.26). Catalysed by riboflavin kinase / FMN adenylyltransferase: ribF (NCTC12227_01349).
9. FMN => FAD. ATP + FMN <=> Diphosphate + FAD (R00161, EC 2.7.7.2). Catalysed by riboflavin kinase / FMN adenylyltransferase: ribF.

Further reactions
- FMN => Reduced FMN. Reduced FMN + NAD+ <=> FMN + NADH + H+ (R05705, EC 1.5.1.36, 1.5.1.39). Catalysed by flavin reductase (NADH): hpaC (NCTC12227_02146); FMN reductase [NAD(P)H]: nfrA2 (NCTC12227_00606).
- Dimethylallyl phosphate + Reduced FMN => Prenylated FMNH2. Dimethylallyl phosphate + Reduced FMN <=> Prenylated FMNH2 + Orthophosphate (R11225, EC 2.5.1.129). Catalysed by flavin prenyltransferase: NCTC12227_00611.
- FMN => Reduced FMN. Reduced FMN + NADP+ <=> FMN + NADPH + H+ (R05706, EC 1.5.1.38, 1.5.1.39). Catalysed by FMN reductase (NADPH): frp (NCTC12227_01744); FMN reductase [NAD(P)H]: nfrA2.
- Riboflavin => Reduced riboflavin. Reduced riboflavin + NAD+ <=> Riboflavin + NADH + H+ (R09750, EC 1.5.1.36). Catalysed by flavin reductase (NADH): hpaC.
- FAD => FADH2. FADH2 + NAD+ <=> FAD + NADH + H+ (R09748, EC 1.5.1.36). Catalysed by flavin reductase (NADH): hpaC.
- Dimethylallyl diphosphate => Dimethylallyl phosphate. Dimethylallyl diphosphate + H2O <=> Dimethylallyl phosphate + Orthophosphate (R12896, EC 3.6.1.-). Catalysed by ADP-ribose diphosphatase: nudF (NCTC12227_00914).
